Organism: Solanum lycopersicum
Source: MapMan bin assignment (MapMan store resource 539)

Genes assigned to this bin (1):
- ALDH6B2 (methylmalonate-semialdehyde dehydrogenase [acylating], mitochondrial)

MapMan bin: Amino acid metabolism > amino acid degradation > branched-chain amino acids > valine > methylmalonate-semialdehyde dehydrogenase (MMSD)
Identifier: 4.6.7.6.2
Parent bin: Amino acid metabolism > amino acid degradation > branched-chain amino acids > valine
